Organism: Actinidia chinensis
Source: MapMan bin assignment (PLAZA 5.0)

Genes assigned to this bin (1):
- Actinidia17515

MapMan bin: Protein modification > phosphorylation > protein kinase (VPS15)
Identifier: 18.4.18
Parent bin: Protein modification > phosphorylation
